A KEGG organism pathway
Organism: Saccharolobus shibatae (Prokaryotes > Archaea > Thermoproteota > Saccharolobus)
Genes are placed on KEGG's reference pathway by orthology. The organism may not use every step.

Reaction sequence 1 (genes listed for only part of it)
1) Pyruvate + Thiamin diphosphate => 2-(alpha-Hydroxyethyl)thiamine diphosphate. Reaction R00014. No gene is listed for this step.
2) 2-(alpha-Hydroxyethyl)thiamine diphosphate + Enzyme N6-(lipoyl)lysine => [Dihydrolipoyllysine-residue acetyltransferase] S-acetyldihydrolipoyllysine + Thiamin diphosphate. Reaction R03270. No gene is listed for this step.
3) [Dihydrolipoyllysine-residue acetyltransferase] S-acetyldihydrolipoyllysine <=> Acetyl-CoA + Enzyme N6-(dihydrolipoyl)lysine. Acetyl-CoA + Enzyme N6-(dihydrolipoyl)lysine <=> CoA + [Dihydrolipoyllysine-residue acetyltransferase] S-acetyldihydrolipoyllysine (R02569, EC 2.3.1.12). Catalysed by pyruvate dehydrogenase E2 component (dihydrolipoyllysine-residue acetyltransferase): J5U23_01766.
Alternative to steps 1-3: Pyruvate => Acetyl-CoA. Pyruvate + CoA + NAD+ <=> Acetyl-CoA + CO2 + NADH + H+ (R00209, EC 1.2.1.104). Catalysed by dihydrolipoyl dehydrogenase: J5U23_00930, J5U23_01761, J5U23_01872, J5U23_02359; pyruvate dehydrogenase E2 component (dihydrolipoyllysine-residue acetyltransferase): J5U23_01766. Alternatively: 2 Reduced ferredoxin + Acetyl-CoA + CO2 + 2 H+ <=> 2 Oxidized ferredoxin + Pyruvate + CoA (R01196, EC 1.2.7.1, 1.2.7.11). Catalysed by pyruvate ferredoxin oxidoreductase alpha subunit: J5U23_00743, J5U23_01947; pyruvate ferredoxin oxidoreductase beta subunit: J5U23_00744, J5U23_01946, J5U23_01992; pyruvate ferredoxin oxidoreductase delta subunit: J5U23_00742, J5U23_01948, J5U23_01994; pyruvate ferredoxin oxidoreductase gamma subunit: J5U23_00741, J5U23_01995; 2-oxoglutarate/2-oxoacid ferredoxin oxidoreductase subunit alpha: J5U23_00646; 2-oxoglutarate/2-oxoacid ferredoxin oxidoreductase subunit beta: J5U23_00645.
4) Enzyme N6-(dihydrolipoyl)lysine <=> Enzyme N6-(lipoyl)lysine. Enzyme N6-(dihydrolipoyl)lysine + NAD+ <=> Enzyme N6-(lipoyl)lysine + NADH + H+ (R07618, EC 1.8.1.4). Catalysed by dihydrolipoyl dehydrogenase: J5U23_00930, J5U23_01761, J5U23_01872, J5U23_02359.

Reaction sequence 2
1) Phosphoenolpyruvate + CO2 => Oxaloacetate. Orthophosphate + Oxaloacetate <=> H2O + Phosphoenolpyruvate + CO2 (R00345, EC 4.1.1.31). Catalysed by phosphoenolpyruvate carboxylase: J5U23_01063.
2) Oxaloacetate <=> (S)-Malate. (S)-Malate + NAD+ <=> Oxaloacetate + NADH + H+ (R00342, EC 1.1.1.37). Catalysed by malate dehydrogenase: J5U23_00908.

Further reactions
Pyruvate <=> Phosphoenolpyruvate. ATP + Pyruvate + H2O <=> AMP + Phosphoenolpyruvate + Orthophosphate (R00199, EC 2.7.9.2). Catalysed by pyruvate, water dikinase: J5U23_02590.
Phosphoenolpyruvate => Pyruvate. ATP + Pyruvate <=> ADP + Phosphoenolpyruvate (R00200, EC 2.7.1.40). Catalysed by pyruvate kinase: J5U23_02495.
Acetyl phosphate => Acetate. Acetyl phosphate + H2O <=> Acetate + Orthophosphate (R00317, EC 3.6.1.7). Catalysed by acylphosphatase: J5U23_02587.
Acetate <=> Acetyl-CoA. ATP + Acetate + CoA <=> ADP + Acetyl-CoA + Orthophosphate (R00229, EC 6.2.1.13). Catalysed by acetate---CoA ligase (ADP-forming): J5U23_02153.
Acetate <=> Acetyl adenylate. ATP + Acetate <=> Diphosphate + Acetyl adenylate (R00316, EC 6.2.1.1). Catalysed by acetyl-CoA synthetase: J5U23_00612, J5U23_01026, J5U23_02192, J5U23_02216, J5U23_02225, J5U23_02276, J5U23_02282.
Acetyl adenylate <=> Acetyl-CoA. Acetyl adenylate + CoA <=> AMP + Acetyl-CoA (R00236, EC 6.2.1.1). Catalysed by acetyl-CoA synthetase: J5U23_00612, J5U23_01026, J5U23_02192, J5U23_02216, J5U23_02225, J5U23_02276, J5U23_02282.
Acetyl-CoA => Acetoacetyl-CoA. 2 Acetyl-CoA <=> CoA + Acetoacetyl-CoA (R00238, EC 2.3.1.9). Catalysed by acetyl-CoA C-acetyltransferase: J5U23_00602, J5U23_00802, J5U23_00869, J5U23_01218, J5U23_02218, J5U23_02219, J5U23_02268, J5U23_02857.
Acetyl-CoA => (S)-Malate. (S)-Malate + CoA <=> Acetyl-CoA + H2O + Glyoxylate (R00472, EC 2.3.3.9). Catalysed by malate synthase: J5U23_01498.
(S)-Malate <=> Pyruvate. (S)-Malate + NAD+ <=> Pyruvate + CO2 + NADH + H+ (R00214, EC 1.1.1.38). Catalysed by malate dehydrogenase (oxaloacetate-decarboxylating): J5U23_00606.
Acetyl-CoA => alpha-Isopropylmalate. alpha-Isopropylmalate + CoA <=> Acetyl-CoA + 3-Methyl-2-oxobutanoic acid + H2O (R01213, EC 2.3.3.13). Catalysed by 2-isopropylmalate synthase: J5U23_00126, J5U23_01192, J5U23_02497.
(R)-Lactate => Pyruvate. (R)-Lactate + 2 Ferricytochrome c <=> Pyruvate + 2 Ferrocytochrome c + 2 H+ (R00197, EC 1.1.2.4). Catalysed by D-lactate dehydrogenase (cytochrome): J5U23_00332.
Phosphoenolpyruvate => Pyruvate. Nucleoside triphosphate + Pyruvate <=> NDP + Phosphoenolpyruvate (R02320, EC 2.7.1.40). Catalysed by pyruvate kinase: J5U23_02495.
Oxaloacetate <=> Phosphoenolpyruvate. GTP + Oxaloacetate <=> GDP + Phosphoenolpyruvate + CO2 (R00431, EC 4.1.1.32). Catalysed by phosphoenolpyruvate carboxykinase (GTP): J5U23_01337.
Oxaloacetate <=> Phosphoenolpyruvate. ITP + Oxaloacetate <=> IDP + Phosphoenolpyruvate + CO2 (R00726, EC 4.1.1.32). Catalysed by phosphoenolpyruvate carboxykinase (GTP): J5U23_01337.
(S)-Malate <=> Fumarate. (S)-Malate <=> Fumarate + H2O (R01082, EC 4.2.1.2). Catalysed by fumarate hydratase, class II: J5U23_02400.
Ethanol <=> Acetaldehyde. Ethanol + NAD+ <=> Acetaldehyde + NADH + H+ (R00754, EC 1.1.1.1). Catalysed by alcohol dehydrogenase: J5U23_02007; alcohol dehydrogenase, propanol-preferring: J5U23_01286, J5U23_01336, J5U23_02007.

Name of this pathway: Pyruvate metabolism - Saccharolobus shibatae
KEGG pathway sshi00620
Class: Metabolism > Carbohydrate metabolism

Modules complete in this genome
CAM (Crassulacean acid metabolism), dark (M00168)
Pyruvate oxidation, pyruvate => acetyl-CoA (M00307)
